Organism: Novosphingopyxis iocasae PB63, genome GCF_014334095.1 (Alphaproteobacteria); 11 of 21 orthologous groups of one pathway present.

- TufA, Translation elongation factor EF-Tu, a GTPase (COG0050): H7X45_RS00550 (WP_187335650.1, 396 aa)
- Pth, Peptidyl-tRNA hydrolase (COG0193; EC 3.1.1.29): H7X45_RS02580 (WP_187336005.1, 189 aa)
- PrfA, Protein chain release factor RF1 (COG0216): H7X45_RS00355 (WP_187335622.1, 361 aa)
- Efp, Translation elongation factor P (EF-P)/translation initiation factor 5A (eIF-5A) (COG0231): H7X45_RS04025 (WP_187336266.1, 187 aa)
- Tsf, Translation elongation factor EF-Ts (COG0264): H7X45_RS07455 (WP_187336860.1, 307 aa)
- InfC, Translation initiation factor IF-3 (COG0290): H7X45_RS11970 (WP_187335083.1, 177 aa)
- InfA, Translation initiation factor IF-1 (COG0361): H7X45_RS07700 (WP_187334337.1, 81 aa)
- FusA, Translation elongation factor EF-G, a GTPase (COG0480): H7X45_RS00545 (WP_187335649.1, 690 aa)
- InfB, Translation initiation factor IF-2, a GTPase (COG0532): H7X45_RS01070 (WP_187335739.1, 866 aa)
- PrfB, Protein chain release factor PrfB (COG1186): H7X45_RS09005 (WP_187334569.1, 131 aa), H7X45_RS12610 (WP_187335188.1, 375 aa)
- PrfC, Peptide chain release factor RF-3 (COG4108): H7X45_RS11220 (WP_187334952.1, 523 aa)
Not found in this genome: SUI1 (COG0023), SUI2 (COG1093), GCD2 (COG1184), eRF1 (COG1503), GCD7 (COG1601), TIF6 (COG1976), EFB1 (COG2092), SelB (COG3276), TEF1 (COG5256), GCD11 (COG5257)

Pathway or system: Translation factors.
